Pathway: Glycerophospholipid metabolism - Halarchaeum sp. CBA1220
KEGG pathway halr00564
Organism: Halarchaeum sp. CBA1220 (Prokaryotes > Archaea > Methanobacteriota > Halarchaeum)
Projected from a reference pathway through KEGG orthologs, so not all of it need apply to this organism.
Class: Metabolism > Lipid metabolism

[Reactions]
- Phosphatidylserine => Phosphatidylethanolamine. Phosphatidylserine <=> Phosphatidylethanolamine + CO2 (R02055, EC 4.1.1.65). Catalysed by phosphatidylserine decarboxylase: EFA46_003535.
- Glycerone phosphate => sn-Glycerol 1-phosphate. sn-Glycerol 1-phosphate + NAD+ <=> Glycerone phosphate + NADH + H+ (R05679, EC 1.1.1.261). Catalysed by glycerol-1-phosphate dehydrogenase [NAD(P)+]: EFA46_006805.
- sn-Glycerol 1-phosphate => 3-(O-Geranylgeranyl)-sn-glycerol 1-phosphate. Geranylgeranyl diphosphate + sn-Glycerol 1-phosphate <=> Diphosphate + 3-(O-Geranylgeranyl)-sn-glycerol 1-phosphate (R04158, EC 2.5.1.41). Catalysed by phosphoglycerol geranylgeranyltransferase: EFA46_005885.
- 3-(O-Geranylgeranyl)-sn-glycerol 1-phosphate => 2,3-Bis-(O-geranylgeranyl)-sn-glycerol 1-phosphate. Geranylgeranyl diphosphate + 3-(O-Geranylgeranyl)-sn-glycerol 1-phosphate <=> Diphosphate + 2,3-Bis-(O-geranylgeranyl)-sn-glycerol 1-phosphate (R04520, EC 2.5.1.42). Catalysed by geranylgeranylglycerol-phosphate geranylgeranyltransferase: EFA46_007380.
- 2,3-Bis-(O-geranylgeranyl)-sn-glycerol 1-phosphate => CDP-2,3-bis-(O-geranylgeranyl)-sn-glycerol. CTP + 2,3-Bis-(O-geranylgeranyl)-sn-glycerol 1-phosphate <=> Diphosphate + CDP-2,3-bis-(O-geranylgeranyl)-sn-glycerol (R08966, EC 2.7.7.67). Catalysed by CDP-2,3-bis-(O-geranylgeranyl)-sn-glycerol synthase: EFA46_002575.
- CDP-2,3-bis-(O-geranylgeranyl)-sn-glycerol => 2,3-Bis-(O-geranylgeranyl)-sn-glycero-1-phospho-L-serine. CDP-2,3-bis-(O-geranylgeranyl)-sn-glycerol + L-Serine <=> CMP + 2,3-Bis-(O-geranylgeranyl)-sn-glycero-1-phospho-L-serine (R10255, EC 2.7.8.38). Catalysed by archaetidylserine synthase: EFA46_008265.
- 2,3-Bis-(O-geranylgeranyl)-sn-glycerol 1-phosphate => 2,3-Bis-(O-phytanyl)-sn-glycerol 1-phosphate. 2,3-Bis-(O-phytanyl)-sn-glycerol 1-phosphate + 8 NAD+ <=> 2,3-Bis-(O-geranylgeranyl)-sn-glycerol 1-phosphate + 8 NADH + 8 H+ (R10325, EC 1.3.1.101). Catalysed by digeranylgeranylglycerophospholipid reductase: EFA46_006370, EFA46_006470.
- 2,3-Bis-(O-geranylgeranyl)-sn-glycerol 1-phosphate => 2,3-Bis-(O-phytanyl)-sn-glycerol 1-phosphate. 2,3-Bis-(O-phytanyl)-sn-glycerol 1-phosphate + 8 NADP+ <=> 2,3-Bis-(O-geranylgeranyl)-sn-glycerol 1-phosphate + 8 NADPH + 8 H+ (R10326, EC 1.3.1.101). Catalysed by digeranylgeranylglycerophospholipid reductase: EFA46_006370, EFA46_006470.
- 2,3-Bis-(O-geranylgeranyl)-sn-glycerol 1-phosphate => 2,3-Bis-(O-phytanyl)-sn-glycerol 1-phosphate. 2,3-Bis-(O-phytanyl)-sn-glycerol 1-phosphate + Acceptor <=> 2,3-Bis-(O-geranylgeranyl)-sn-glycerol 1-phosphate + Reduced acceptor (R10331, EC 1.3.7.11). Catalysed by digeranylgeranylglycerophospholipid reductase: EFA46_006370, EFA46_006470.
- Glycerone phosphate => sn-Glycerol 1-phosphate. sn-Glycerol 1-phosphate + NADP+ <=> Glycerone phosphate + NADPH + H+ (R05680, EC 1.1.1.261). Catalysed by glycerol-1-phosphate dehydrogenase [NAD(P)+]: EFA46_006805.
- sn-Glycerol 3-phosphate <=> Glycerone phosphate. sn-Glycerol 3-phosphate + FAD <=> Glycerone phosphate + FADH2 (R00848, EC 1.1.5.3). Catalysed by glycerol-3-phosphate dehydrogenase: glpA (EFA46_009445); glycerol-3-phosphate dehydrogenase subunit B: glpB (EFA46_009450); glycerol-3-phosphate dehydrogenase subunit C: EFA46_009455.
- Phosphatidylglycerol => Cardiolipin. 2 Phosphatidylglycerol <=> Cardiolipin + Glycerol (R07390, EC 2.7.8.-). Catalysed by cardiolipin synthase A/B: EFA46_008250.
